Target: Ms4a12
Organism: Mus musculus (translated from human by orthology)
Evidence: text mining, prediction, high-throughput screens or automatic expansion of pathway diagrams; not curated as such by hand
Identifier: A0A087WSB9

Text-mined or predicted regulation:
Cdx2 (Homeobox protein CDX-2) induces transcription of Ms4a12 [GEREDB; PMID 19781065]
Transcription factors without a cited paper, each regulates transcription of Ms4a12: Ctcf, Runx1 [PAZAR, DoRothEA confidence D]